# Protein modification > glycosylation > N-linked glycosylation > DPMS dolichol-phosphate-mannose synthase complex > membrane-anchor component DPMS3

Organism: Physcomitrium patens
Source: MapMan bin assignment (PLAZA 5.0)

Genes assigned to this bin (2):
- Pp3c15_25421
- LOC112273050 (dolichol-phosphate mannose synthase subunit 3)

Identifier: 18.1.1.2.3
Parent bin: Protein modification > glycosylation > N-linked glycosylation > DPMS dolichol-phosphate-mannose synthase complex
